# Purine metabolism - Pantoea sp. At-9b
KEGG pathway pao00230
Organism: Pantoea sp. At-9b (Prokaryotes > Bacteria > Enterobacteria > Pantoea)
Genes are placed on KEGG's reference pathway by orthology. The organism may not use every step.
Class: Metabolism > Nucleotide metabolism

## De novo purine biosynthesis, PRPP + glutamine => IMP (module M00048, complete in this genome)
(1) 5-Phospho-alpha-D-ribose 1-diphosphate + L-Glutamine => 5-Phosphoribosylamine. 5-Phosphoribosylamine + Diphosphate + L-Glutamate <=> L-Glutamine + 5-Phospho-alpha-D-ribose 1-diphosphate + H2O (R01072, EC 2.4.2.14). Catalysed by amidophosphoribosyltransferase: Pat9b_2756.
(2) 5-Phosphoribosylamine => 5'-Phosphoribosylglycinamide. ATP + 5-Phosphoribosylamine + Glycine <=> ADP + Orthophosphate + 5'-Phosphoribosylglycinamide (R04144, EC 6.3.4.13). Catalysed by phosphoribosylamine---glycine ligase: Pat9b_0223.
(3) 5'-Phosphoribosylglycinamide => 5'-Phosphoribosyl-N-formylglycinamide. 10-Formyltetrahydrofolate + 5'-Phosphoribosylglycinamide <=> Tetrahydrofolate + 5'-Phosphoribosyl-N-formylglycinamide (R04325, EC 2.1.2.2). Catalysed by phosphoribosylglycinamide formyltransferase 1: Pat9b_2899. Alternatively: Formate + ATP + 5'-Phosphoribosylglycinamide <=> ADP + Orthophosphate + 5'-Phosphoribosyl-N-formylglycinamide (R06974, EC 6.3.1.21). Catalysed by phosphoribosylglycinamide formyltransferase 2: Pat9b_2292.
(4) 5'-Phosphoribosyl-N-formylglycinamide => 2-(Formamido)-N1-(5'-phosphoribosyl)acetamidine. ATP + 5'-Phosphoribosyl-N-formylglycinamide + L-Glutamine + H2O <=> ADP + Orthophosphate + 2-(Formamido)-N1-(5'-phosphoribosyl)acetamidine + L-Glutamate (R04463, EC 6.3.5.3). Catalysed by phosphoribosylformylglycinamidine synthase: Pat9b_2962.
(5) 2-(Formamido)-N1-(5'-phosphoribosyl)acetamidine => Aminoimidazole ribotide. ATP + 2-(Formamido)-N1-(5'-phosphoribosyl)acetamidine <=> ADP + Orthophosphate + Aminoimidazole ribotide (R04208, EC 6.3.3.1). Catalysed by phosphoribosylformylglycinamidine cyclo-ligase: Pat9b_2898.
(6) Aminoimidazole ribotide => 5-Carboxyamino-1-(5-phospho-D-ribosyl)imidazole. ATP + Aminoimidazole ribotide + HCO3- <=> ADP + Orthophosphate + 5-Carboxyamino-1-(5-phospho-D-ribosyl)imidazole (R07404, EC 6.3.4.18). Catalysed by 5-(carboxyamino)imidazole ribonucleotide synthase: Pat9b_1004.
(7) 5-Carboxyamino-1-(5-phospho-D-ribosyl)imidazole <=> 1-(5-Phospho-D-ribosyl)-5-amino-4-imidazolecarboxylate (R07405, EC 5.4.99.18). Catalysed by 5-(carboxyamino)imidazole ribonucleotide mutase: Pat9b_1005.
(8) 1-(5-Phospho-D-ribosyl)-5-amino-4-imidazolecarboxylate <=> 1-(5'-Phosphoribosyl)-5-amino-4-(N-succinocarboxamide)-imidazole. ATP + 1-(5-Phospho-D-ribosyl)-5-amino-4-imidazolecarboxylate + L-Aspartate <=> ADP + Orthophosphate + 1-(5'-Phosphoribosyl)-5-amino-4-(N-succinocarboxamide)-imidazole (R04591, EC 6.3.2.6). Catalysed by phosphoribosylaminoimidazole-succinocarboxamide synthase: Pat9b_2878.
(9) 1-(5'-Phosphoribosyl)-5-amino-4-(N-succinocarboxamide)-imidazole <=> 1-(5'-Phosphoribosyl)-5-amino-4-imidazolecarboxamide. 1-(5'-Phosphoribosyl)-5-amino-4-(N-succinocarboxamide)-imidazole <=> Fumarate + 1-(5'-Phosphoribosyl)-5-amino-4-imidazolecarboxamide (R04559, EC 4.3.2.2). Catalysed by adenylosuccinate lyase: Pat9b_1518.
(10) 1-(5'-Phosphoribosyl)-5-amino-4-imidazolecarboxamide => 1-(5'-Phosphoribosyl)-5-formamido-4-imidazolecarboxamide. 10-Formyltetrahydrofolate + 1-(5'-Phosphoribosyl)-5-amino-4-imidazolecarboxamide <=> Tetrahydrofolate + 1-(5'-Phosphoribosyl)-5-formamido-4-imidazolecarboxamide (R04560, EC 2.1.2.3). Catalysed by phosphoribosylaminoimidazolecarboxamide formyltransferase / IMP cyclohydrolase: Pat9b_0224.
(11) 1-(5'-Phosphoribosyl)-5-formamido-4-imidazolecarboxamide <=> IMP. IMP + H2O <=> 1-(5'-Phosphoribosyl)-5-formamido-4-imidazolecarboxamide (R01127, EC 3.5.4.10). Catalysed by phosphoribosylaminoimidazolecarboxamide formyltransferase / IMP cyclohydrolase: Pat9b_0224.

## Adenine ribonucleotide degradation, AMP => Urate (module M00958, complete in this genome)
(1) AMP => IMP. Reaction R00181. No gene is listed for this step.
(2) IMP => Inosine. IMP + H2O <=> Inosine + Orthophosphate (R01126, EC 3.1.3.5, 3.1.3.-). Catalysed by 5'-nucleotidase: Pat9b_1085; 5'/3'-nucleotidase: Pat9b_1731, Pat9b_3074; 5'-nucleotidase / UDP-sugar diphosphatase: Pat9b_0990; GMP/IMP 5'-nucleotidase: Pat9b_3698.
(3) From the substrate of step 1: AMP => Adenosine. AMP + H2O <=> Adenosine + Orthophosphate (R00183, EC 3.1.3.5). Catalysed by 5'-nucleotidase: Pat9b_1085; 5'/3'-nucleotidase: Pat9b_1731, Pat9b_3074; 5'-nucleotidase / UDP-sugar diphosphatase: Pat9b_0990.
(4) Adenosine => Inosine. Adenosine + H2O <=> Inosine + Ammonia (R01560, EC 3.5.4.4). Catalysed by adenosine deaminase: Pat9b_1755; purine-nucleoside/S-methyl-5'-thioadenosine phosphorylase / adenosine deaminase: Pat9b_3041, Pat9b_3474.
(5) Inosine <=> Hypoxanthine. Inosine + Orthophosphate <=> Hypoxanthine + alpha-D-Ribose 1-phosphate (R01863, EC 2.4.2.1). Catalysed by purine-nucleoside phosphorylase: Pat9b_3323; purine-nucleoside/S-methyl-5'-thioadenosine phosphorylase / adenosine deaminase: Pat9b_3041, Pat9b_3474; purine/pyrimidine-nucleoside phosphorylase: Pat9b_0885.
(6) Hypoxanthine => Xanthine. Hypoxanthine + NAD+ + H2O <=> Xanthine + NADH + H+ (R01768, EC 1.17.1.4). Catalysed by xanthine dehydrogenase small subunit: Pat9b_1959; xanthine dehydrogenase large subunit: Pat9b_1958.
(7) Xanthine => Urate. Xanthine + NAD+ + H2O <=> Urate + NADH + H+ (R02103, EC 1.17.1.4). Catalysed by xanthine dehydrogenase small subunit: Pat9b_1959; xanthine dehydrogenase large subunit: Pat9b_1958.

## Guanine ribonucleotide biosynthesis, IMP => GDP,GTP (module M00050, complete in this genome)
(1) IMP => Xanthosine 5'-phosphate. IMP + NAD+ + H2O <=> Xanthosine 5'-phosphate + NADH + H+ (R01130, EC 1.1.1.205). Catalysed by IMP dehydrogenase: Pat9b_2919.
(2) Xanthosine 5'-phosphate => GMP. ATP + Xanthosine 5'-phosphate + Ammonia <=> AMP + Diphosphate + GMP (R01230, EC 6.3.5.2). Catalysed by GMP synthase (glutamine-hydrolysing): Pat9b_1563, Pat9b_2918. Alternatively: ATP + Xanthosine 5'-phosphate + L-Glutamine + H2O <=> AMP + Diphosphate + GMP + L-Glutamate (R01231, EC 6.3.5.2). Catalysed by GMP synthase (glutamine-hydrolysing): Pat9b_1563, Pat9b_2918.
(3) GMP <=> GDP. ATP + GMP <=> ADP + GDP (R00332, EC 2.7.4.8). Catalysed by guanylate kinase: Pat9b_3927.
(4) GDP <=> GTP. ATP + GDP <=> ADP + GTP (R00330, EC 2.7.4.6). Catalysed by nucleoside-diphosphate kinase: Pat9b_2933.

## Adenine ribonucleotide biosynthesis, IMP => ADP,ATP (module M00049, complete in this genome)
(1) IMP => N6-(1,2-Dicarboxyethyl)-AMP. GTP + IMP + L-Aspartate <=> GDP + Orthophosphate + N6-(1,2-Dicarboxyethyl)-AMP (R01135, EC 6.3.4.4). Catalysed by adenylosuccinate synthase: Pat9b_3553.
(2) N6-(1,2-Dicarboxyethyl)-AMP => AMP. N6-(1,2-Dicarboxyethyl)-AMP <=> Fumarate + AMP (R01083, EC 4.3.2.2). Catalysed by adenylosuccinate lyase: Pat9b_1518.
(3) AMP <=> ADP. ATP + AMP <=> 2 ADP (R00127, EC 2.7.4.3). Catalysed by adenylate kinase: Pat9b_0985.
(4) ADP <=> ATP. ATP + NDP <=> ADP + Nucleoside triphosphate (R00331, EC 2.7.4.6). Catalysed by nucleoside-diphosphate kinase: Pat9b_2933.

## Deoxyribonucleotide biosynthesis, ADP/GDP/CDP/UDP => dATP/dGTP/dCTP/dUTP (module M00053, complete in this genome)
(1) ADP => dADP. dADP + Thioredoxin disulfide + H2O <=> Thioredoxin + ADP (R02017, EC 1.17.4.1). Catalysed by ribonucleoside-diphosphate reductase alpha chain: Pat9b_2710, Pat9b_3024; ribonucleoside-diphosphate reductase beta chain: Pat9b_2711, Pat9b_3025.
(2) dADP <=> dATP. ATP + dADP <=> ADP + dATP (R01137, EC 2.7.4.6). Catalysed by nucleoside-diphosphate kinase: Pat9b_2933.
(3) New starting compound: GDP => dGDP. dGDP + Thioredoxin disulfide + H2O <=> GDP + Thioredoxin (R02019, EC 1.17.4.1). Catalysed by ribonucleoside-diphosphate reductase alpha chain: Pat9b_2710, Pat9b_3024; ribonucleoside-diphosphate reductase beta chain: Pat9b_2711, Pat9b_3025.
(4) dGDP <=> dGTP. ATP + dGDP <=> ADP + dGTP (R01857, EC 2.7.4.6). Catalysed by nucleoside-diphosphate kinase: Pat9b_2933.
(5) New starting compound: CDP => dCDP. dCDP + Thioredoxin disulfide + H2O <=> Thioredoxin + CDP (R02024, EC 1.17.4.1). Catalysed by ribonucleoside-diphosphate reductase alpha chain: Pat9b_2710, Pat9b_3024; ribonucleoside-diphosphate reductase beta chain: Pat9b_2711, Pat9b_3025.
(6) dCDP => dCTP. ATP + dCDP <=> ADP + dCTP (R02326, EC 2.7.4.6). Catalysed by nucleoside-diphosphate kinase: Pat9b_2933.
(7) New starting compound: UDP => dUDP. dUDP + Thioredoxin disulfide + H2O <=> Thioredoxin + UDP (R02018, EC 1.17.4.1). Catalysed by ribonucleoside-diphosphate reductase alpha chain: Pat9b_2710, Pat9b_3024; ribonucleoside-diphosphate reductase beta chain: Pat9b_2711, Pat9b_3025.
(8) dUDP => dUTP. ATP + dUDP <=> ADP + dUTP (R02331, EC 2.7.4.6). Catalysed by nucleoside-diphosphate kinase: Pat9b_2933.

## Guanine ribonucleotide degradation, GMP => Urate (module M00959, complete in this genome)
(1) GMP => Guanosine. GMP + H2O <=> Guanosine + Orthophosphate (R01227, EC 3.1.3.5, 3.1.3.-). Catalysed by 5'-nucleotidase: Pat9b_1085; 5'/3'-nucleotidase: Pat9b_1731, Pat9b_3074; 5'-nucleotidase / UDP-sugar diphosphatase: Pat9b_0990; GMP/IMP 5'-nucleotidase: Pat9b_3698.
(2) Guanosine <=> Guanine. Guanosine + Orthophosphate <=> Guanine + alpha-D-Ribose 1-phosphate (R02147, EC 2.4.2.1). Catalysed by purine-nucleoside phosphorylase: Pat9b_3323; purine-nucleoside/S-methyl-5'-thioadenosine phosphorylase / adenosine deaminase: Pat9b_3041, Pat9b_3474; purine/pyrimidine-nucleoside phosphorylase: Pat9b_0885.
(3) Guanine => Xanthine. Guanine + H2O <=> Xanthine + Ammonia (R01676, EC 3.5.4.3). Catalysed by guanine deaminase: Pat9b_1960.
(4) Xanthine => Urate. Reaction R02103 (Pat9b_1959, Pat9b_1958), as in step 7 of module M00958.

## Purine degradation, xanthine => urea (module M00546, partly present)
(1) Xanthine => Urate. Reaction R02103 (Pat9b_1959, Pat9b_1958), as in step 7 of module M00958.
(2) Urate => 5-Hydroxyisourate. Urate + NADH + H+ + Oxygen <=> 5-Hydroxyisourate + NAD+ + H2O (R09514, EC 1.14.13.113). Catalysed by FAD-dependent urate hydroxylase: Pat9b_1955; FAD-dependent urate hydroxylase: Pat9b_3298.
(3) 5-Hydroxyisourate => 5-Hydroxy-2-oxo-4-ureido-2,5-dihydro-1H-imidazole-5-carboxylate. 5-Hydroxyisourate + H2O <=> 5-Hydroxy-2-oxo-4-ureido-2,5-dihydro-1H-imidazole-5-carboxylate (R06601, EC 3.5.2.17). Catalysed by 5-hydroxyisourate hydrolase: Pat9b_0806.
(4) 5-Hydroxy-2-oxo-4-ureido-2,5-dihydro-1H-imidazole-5-carboxylate => (S)-Allantoin. 5-Hydroxy-2-oxo-4-ureido-2,5-dihydro-1H-imidazole-5-carboxylate <=> (S)-Allantoin + CO2 (R06604, EC 4.1.1.97). Catalysed by 2-oxo-4-hydroxy-4-carboxy-5-ureidoimidazoline decarboxylase: Pat9b_0805.
(5) (S)-Allantoin <=> Allantoate. (S)-Allantoin + H2O <=> Allantoate (R02425, EC 3.5.2.5). Catalysed by allantoinase: Pat9b_0057; allantoinase: Pat9b_0793.
(6) Allantoate <=> Urea. Reaction R02422. No gene is listed for this step.

## Further reactions
  D-Ribose 5-phosphate => 5-Phospho-alpha-D-ribose 1-diphosphate. ATP + D-Ribose 5-phosphate <=> AMP + 5-Phospho-alpha-D-ribose 1-diphosphate (R01049, EC 2.7.6.1). Catalysed by ribose-phosphate pyrophosphokinase: Pat9b_2350.
  1-(5'-Phosphoribosyl)-5-amino-4-imidazolecarboxamide <=> 5-Amino-4-imidazolecarboxyamide. 1-(5'-Phosphoribosyl)-5-amino-4-imidazolecarboxamide + Diphosphate <=> 5-Amino-4-imidazolecarboxyamide + 5-Phospho-alpha-D-ribose 1-diphosphate (R04378, EC 2.4.2.7). Catalysed by adenine phosphoribosyltransferase: Pat9b_0977.
  AMP => Adenine. AMP + H2O <=> Adenine + D-Ribose 5-phosphate (R00182, EC 3.2.2.4). Catalysed by AMP nucleosidase: Pat9b_2446; pyrimidine/purine-5'-nucleotide nucleosidase: Pat9b_3110.
  Hypoxanthine => IMP. IMP + Diphosphate <=> Hypoxanthine + 5-Phospho-alpha-D-ribose 1-diphosphate (R01132, EC 2.4.2.8). Catalysed by hypoxanthine phosphoribosyltransferase: Pat9b_0718.
  Adenine <=> Deoxyadenosine. Deoxyadenosine + Orthophosphate <=> Adenine + 2-Deoxy-D-ribose 1-phosphate (R02557, EC 2.4.2.1). Catalysed by purine-nucleoside phosphorylase: Pat9b_3323.
  dAMP <=> dADP. ATP + dAMP <=> ADP + dADP (R01547, EC 2.7.4.3). Catalysed by adenylate kinase: Pat9b_0985.
  dAMP <=> Deoxyadenosine. dAMP + H2O <=> Deoxyadenosine + Orthophosphate (R02088, EC 3.1.3.5, 3.1.3.89). Catalysed by 5'-nucleotidase: Pat9b_1085; 5'/3'-nucleotidase: Pat9b_1731, Pat9b_3074; 5'-nucleotidase: Pat9b_2156; 5'-deoxynucleotidase: Pat9b_2735; 5'-nucleotidase / UDP-sugar diphosphatase: Pat9b_0990.
  Deoxyadenosine => Deoxyinosine. Deoxyadenosine + H2O <=> Deoxyinosine + Ammonia (R02556, EC 3.5.4.4). Catalysed by adenosine deaminase: Pat9b_1755.
  Deoxyinosine <=> Hypoxanthine. Deoxyinosine + Orthophosphate <=> Hypoxanthine + 2-Deoxy-D-ribose 1-phosphate (R02748, EC 2.4.2.1). Catalysed by purine-nucleoside phosphorylase: Pat9b_3323.
  AMP <=> Adenine. AMP + Diphosphate <=> Adenine + 5-Phospho-alpha-D-ribose 1-diphosphate (R00190, EC 2.4.2.7). Catalysed by adenine phosphoribosyltransferase: Pat9b_0977.
  Inosine <=> IMP. ATP + Inosine <=> ADP + IMP (R01131, EC 2.7.1.73). Catalysed by inosine kinase: Pat9b_0987.
  Adenosine <=> Adenine. Adenosine + Orthophosphate <=> Adenine + alpha-D-Ribose 1-phosphate (R01561, EC 2.4.2.1). Catalysed by purine-nucleoside phosphorylase: Pat9b_3323; purine-nucleoside/S-methyl-5'-thioadenosine phosphorylase / adenosine deaminase: Pat9b_3041, Pat9b_3474; purine/pyrimidine-nucleoside phosphorylase: Pat9b_0885.
  Xanthine => Xanthosine 5'-phosphate. Xanthosine 5'-phosphate + Diphosphate <=> Xanthine + 5-Phospho-alpha-D-ribose 1-diphosphate (R02142, EC 2.4.2.22, 2.4.2.8). Catalysed by hypoxanthine phosphoribosyltransferase: Pat9b_0718; xanthine phosphoribosyltransferase: Pat9b_0824.
  Xanthosine 5'-phosphate => Xanthosine. Xanthosine 5'-phosphate + H2O <=> Xanthosine + Orthophosphate (R02719, EC 3.1.3.5). Catalysed by 5'-nucleotidase: Pat9b_1085; 5'/3'-nucleotidase: Pat9b_1731, Pat9b_3074; 5'-nucleotidase / UDP-sugar diphosphatase: Pat9b_0990.
  Xanthosine <=> Xanthine. Xanthosine + Orthophosphate <=> Xanthine + alpha-D-Ribose 1-phosphate (R02297, EC 2.4.2.1). Catalysed by purine-nucleoside phosphorylase: Pat9b_3323; purine/pyrimidine-nucleoside phosphorylase: Pat9b_0885.
  (S)-Allantoin <=> (R)(-)-Allantoin (R03925, EC 5.1.99.3). Catalysed by allantoin racemase: Pat9b_0792.
  Allantoate => (S)-Ureidoglycine. Allantoate + H2O <=> (S)-Ureidoglycine + Ammonia + CO2 (R02423, EC 3.5.3.9). Catalysed by allantoate deiminase: Pat9b_0804.
  Oxalureate => Oxamate + Carbamoyl phosphate. Carbamoyl phosphate + Oxamate <=> Orthophosphate + Oxalureate (R02937, EC 2.1.3.5). Catalysed by oxamate carbamoyltransferase: Pat9b_0795.
  Oxamate => Oxalate + Ammonia. Oxamate + H2O <=> Oxalate + Ammonia (R11617, EC 3.5.1.126). Catalysed by oxamate amidohydrolase: Pat9b_0797.
  (S)-Ureidoglycine => Glycine + Oxalureate. (S)-Ureidoglycine + Glyoxylate <=> Glycine + Oxalureate (R10908, EC 2.6.1.112). Catalysed by (S)-ureidoglycine---glyoxylate transaminase: Pat9b_0803, Pat9b_4407.
  P1,P4-Bis(5'-adenosyl)tetraphosphate => ADP. P1,P4-Bis(5'-adenosyl)tetraphosphate + H2O <=> 2 ADP (R00125, EC 3.6.1.41). Catalysed by bis(5'-nucleosyl)-tetraphosphatase (symmetrical): Pat9b_0631.
  ATP => AMP. ATP + H2O <=> AMP + Diphosphate (R00087, EC 3.6.1.9). Catalysed by nucleoside triphosphate diphosphatase: Pat9b_3094.
  ATP => 3',5'-Cyclic AMP. ATP <=> 3',5'-Cyclic AMP + Diphosphate (R00089, EC 4.6.1.1). Catalysed by adenylate cyclase, class 1: Pat9b_0157.
  3',5'-Cyclic AMP => AMP. 3',5'-Cyclic AMP + H2O <=> AMP (R00191, EC 3.1.4.53). Catalysed by 3',5'-cyclic-AMP phosphodiesterase: Pat9b_2885, Pat9b_3381, Pat9b_4315.
  ATP => dATP. ATP + Formate <=> dATP + CO2 + H2O (R11634, EC 1.1.98.6). Catalysed by ribonucleoside-triphosphate reductase (formate): Pat9b_0526.
  GMP => IMP. IMP + Ammonia + NADP+ <=> GMP + NADPH + H+ (R01134, EC 1.7.1.7). Catalysed by GMP reductase: Pat9b_0677.
  GMP <=> Guanosine. ATP + Guanosine <=> ADP + GMP (R01228, EC 2.7.1.73). Catalysed by inosine kinase: Pat9b_0987.
  Guanine => GMP. GMP + Diphosphate <=> Guanine + 5-Phospho-alpha-D-ribose 1-diphosphate (R01229, EC 2.4.2.22, 2.4.2.8). Catalysed by hypoxanthine phosphoribosyltransferase: Pat9b_0718; xanthine phosphoribosyltransferase: Pat9b_0824.
  dGTP => dGMP. dGTP + H2O <=> dGMP + Diphosphate (R01855, EC 3.6.1.-). Catalysed by XTP/dITP diphosphohydrolase: Pat9b_3226, Pat9b_5695.
  dGMP <=> Deoxyguanosine. dGMP + H2O <=> Deoxyguanosine + Orthophosphate (R01968, EC 3.1.3.5, 3.1.3.89). Catalysed by 5'-nucleotidase: Pat9b_1085; 5'/3'-nucleotidase: Pat9b_1731, Pat9b_3074; 5'-nucleotidase: Pat9b_2156; 5'-deoxynucleotidase: Pat9b_2735; 5'-nucleotidase / UDP-sugar diphosphatase: Pat9b_0990.
  dGMP <=> dGDP. ATP + dGMP <=> ADP + dGDP (R02090, EC 2.7.4.8). Catalysed by guanylate kinase: Pat9b_3927.
  N6-Succino-2-amino-2'-deoxyadenylate => dZMP. N6-Succino-2-amino-2'-deoxyadenylate <=> dZMP + Fumarate (R12851, EC 4.3.2.2). Catalysed by adenylosuccinate lyase: Pat9b_1518.
  dZMP => dZDP. dZMP + ATP <=> dZDP + ADP (R12852, EC 2.7.4.8). Catalysed by guanylate kinase: Pat9b_3927.
  dZDP => dZTP. dZDP + ATP <=> dZTP + ADP (R12853, EC 2.7.4.6). Catalysed by nucleoside-diphosphate kinase: Pat9b_2933.
  Deoxyguanosine <=> Guanine. Deoxyguanosine + Orthophosphate <=> Guanine + 2-Deoxy-D-ribose 1-phosphate (R01969, EC 2.4.2.1). Catalysed by purine-nucleoside phosphorylase: Pat9b_3323.
  dGTP => Deoxyguanosine. dGTP + H2O <=> Deoxyguanosine + Triphosphate (R01856, EC 3.1.5.1). Catalysed by dGTPase: Pat9b_0741.
  GTP => GMP. GTP + H2O <=> GMP + Diphosphate (R00426, EC 3.6.1.9). Catalysed by nucleoside triphosphate diphosphatase: Pat9b_3094.
  GTP => Guanosine 3'-diphosphate 5'-triphosphate. ATP + GTP <=> AMP + Guanosine 3'-diphosphate 5'-triphosphate (R00429, EC 2.7.6.5). Catalysed by GTP pyrophosphokinase: Pat9b_3095; GTP diphosphokinase / guanosine-3',5'-bis(diphosphate) 3'-diphosphatase: Pat9b_3929.
  Guanosine 3'-diphosphate 5'-triphosphate <=> Guanosine 3',5'-bis(diphosphate). Guanosine 3'-diphosphate 5'-triphosphate + H2O <=> Guanosine 3',5'-bis(diphosphate) + Orthophosphate (R03409, EC 3.6.1.11, 3.6.1.40). Catalysed by exopolyphosphatase / guanosine-5'-triphosphate,3'-diphosphate pyrophosphatase: Pat9b_0138, Pat9b_1531, Pat9b_2908.
  Guanosine 3',5'-bis(diphosphate) <=> GDP. Guanosine 3',5'-bis(diphosphate) + H2O <=> GDP + Diphosphate (R00336, EC 3.1.7.2). Catalysed by GTP diphosphokinase / guanosine-3',5'-bis(diphosphate) 3'-diphosphatase: Pat9b_3929.
  GTP => 3',5'-Cyclic GMP. GTP <=> 3',5'-Cyclic GMP + Diphosphate (R00434, EC 4.6.1.1). Catalysed by adenylate cyclase, class 1: Pat9b_0157.
  GTP => dGTP. GTP + Formate <=> dGTP + CO2 + H2O (R11633, EC 1.1.98.6). Catalysed by ribonucleoside-triphosphate reductase (formate): Pat9b_0526.
  ITP => IDP. ITP + H2O <=> IDP + Orthophosphate (R00719, EC 3.6.1.73). Catalysed by inosine/xanthosine triphosphatase: Pat9b_0602.
  IDP <=> ITP. ATP + IDP <=> ADP + ITP (R00722, EC 2.7.4.6). Catalysed by nucleoside-diphosphate kinase: Pat9b_2933.
  ITP => IMP. ITP + H2O <=> IMP + Diphosphate (R00720, EC 3.6.1.66). Catalysed by XTP/dITP diphosphohydrolase: Pat9b_3226, Pat9b_5695; nucleoside triphosphate diphosphatase: Pat9b_3094.
  ADP-ribose => D-Ribose 5-phosphate. ADP-ribose + H2O <=> AMP + D-Ribose 5-phosphate (R01054, EC 3.6.1.13, 3.6.1.-). Catalysed by ADP-ribose diphosphatase: Pat9b_3383; ADP compounds hydrolase: Pat9b_3696.
  alpha-D-Ribose 1-phosphate <=> D-Ribose 5-phosphate (R01057, EC 5.4.2.2, 5.4.2.7). Catalysed by phosphoglucomutase: Pat9b_1097; phosphopentomutase: Pat9b_3324.
  XTP => Xanthosine 5'-phosphate. XTP + H2O <=> Xanthosine 5'-phosphate + Diphosphate (R02720, EC 3.6.1.66). Catalysed by XTP/dITP diphosphohydrolase: Pat9b_3226, Pat9b_5695.
  dIDP <=> dITP. ATP + dIDP <=> ADP + dITP (R03530, EC 2.7.4.6). Catalysed by nucleoside-diphosphate kinase: Pat9b_2933.
  dITP => 2'-Deoxyinosine 5'-phosphate. dITP + H2O <=> 2'-Deoxyinosine 5'-phosphate + Diphosphate (R03531, EC 3.6.1.66). Catalysed by XTP/dITP diphosphohydrolase: Pat9b_3226, Pat9b_5695.
  2',3'-Cyclic AMP => 3'-AMP. 2',3'-Cyclic AMP + H2O <=> 3'-AMP (R03537, EC 3.1.4.16). Catalysed by 2',3'-cyclic-nucleotide 2'-phosphodiesterase / 3'-nucleotidase: Pat9b_3538.
  3'-AMP => Adenosine. 3'-AMP + H2O <=> Adenosine + Orthophosphate (R01562, EC 3.1.3.6). Catalysed by 2',3'-cyclic-nucleotide 2'-phosphodiesterase / 3'-nucleotidase: Pat9b_3538; 5'/3'-nucleotidase: Pat9b_1731, Pat9b_3074.
  2',3'-Cyclic GMP => Guanosine 3'-phosphate. 2',3'-Cyclic GMP + H2O <=> Guanosine 3'-phosphate (R05135, EC 3.1.4.16). Catalysed by 2',3'-cyclic-nucleotide 2'-phosphodiesterase / 3'-nucleotidase: Pat9b_3538.
  Guanosine 3'-phosphate => Guanosine. Guanosine 3'-phosphate + H2O <=> Guanosine + Orthophosphate (R02148, EC 3.1.3.6). Catalysed by 2',3'-cyclic-nucleotide 2'-phosphodiesterase / 3'-nucleotidase: Pat9b_3538; 5'/3'-nucleotidase: Pat9b_1731, Pat9b_3074.
  Sulfate => Adenylyl sulfate. ATP + Sulfate <=> Diphosphate + Adenylyl sulfate (R00529, EC 2.7.7.4). Catalysed by sulfate adenylyltransferase subunit 1: Pat9b_3081; sulfate adenylyltransferase subunit 2: Pat9b_3082.
  Adenylyl sulfate => 3'-Phosphoadenylyl sulfate. ATP + Adenylyl sulfate <=> ADP + 3'-Phosphoadenylyl sulfate (R00509, EC 2.7.1.25). Catalysed by adenylylsulfate kinase: Pat9b_3080.

## Modules complete in this genome
  De novo purine biosynthesis, PRPP + glutamine => IMP (M00048)
  Adenine ribonucleotide biosynthesis, IMP => ADP,ATP (M00049)
  Guanine ribonucleotide biosynthesis, IMP => GDP,GTP (M00050)
  Deoxyribonucleotide biosynthesis, ADP/GDP/CDP/UDP => dATP/dGTP/dCTP/dUTP (M00053)
  PRPP biosynthesis, ribose-5P => PRPP (M00005)
  Guanine ribonucleotide degradation, GMP => Urate (M00959)
  Adenine ribonucleotide degradation, AMP => Urate (M00958)
